Chromatin organisation > DNA methylation > RNA-directed DNA methylation (RdDM) pathway > stabilization factor (SGS3)
Aquilegia oxysepala, MapMan bin assignment (PLAZA 5.0)

Identifier: 12.5.1.3
Parent bin: Chromatin organisation > DNA methylation > RNA-directed DNA methylation (RdDM) pathway

Genes assigned to this bin (2):
- Aqoxy6G00039
- Aqoxy5G01674
